L-isoleucine biosynthesis in Pseudoramibacter porci

Class: Amino-acid biosynthesis. Proteins placed by automatic annotation (unreviewed entries).

Sub-pathway: 2-oxobutanoate from pyruvate
Step 1 of 3: (R)-citramalate synthase (EC 2.3.3.21). Genes: FYJ52_07975 (A0A7X2TB12)
  pyruvate + acetyl-CoA + H2O = (3R)-citramalate + CoA + H(+) [RHEA:19045]

Sub-pathway: L-isoleucine from 2-oxobutanoate
Step 1 of 4: acetolactate synthase (EC 2.2.1.6). Genes: ilvB (FYJ52_06685, A0A7X2NGE4), ilvB (FYJ52_07950, A0A7X2NH27), ilvN (FYJ52_06690, A0A7X2NHC4)
  2 pyruvate + H(+) = (2S)-2-acetolactate + CO2 [RHEA:25249]
Step 2 of 4: ketol-acid reductoisomerase (NADP(+)) (EC 1.1.1.86); ketol-acid reductoisomerase [NAD(P)(+)] (EC 1.1.1.383). Genes: ilvC (FYJ52_02605, A0A7X2NFQ6)
  (2R)-2,3-dihydroxy-3-methylbutanoate + NADP(+) = (2S)-2-acetolactate + NADPH + H(+) [RHEA:22068]
  (2R,3R)-2,3-dihydroxy-3-methylpentanoate + NADP(+) = (S)-2-ethyl-2-hydroxy-3-oxobutanoate + NADPH + H(+) [RHEA:13493]
Step 3 of 4: dihydroxy-acid dehydratase (EC 4.2.1.9). Genes: ilvD (FYJ52_07955, A0A7X2NGR2)
  (2R,3R)-2,3-dihydroxy-3-methylpentanoate = (S)-3-methyl-2-oxopentanoate + H2O [RHEA:27694]
  (2R)-2,3-dihydroxy-3-methylbutanoate = 3-methyl-2-oxobutanoate + H2O [RHEA:24809]
Step 4 of 4: branched-chain-amino-acid transaminase (EC 2.6.1.42). Genes: FYJ52_04705 (A0A7X2TAD6)
  L-isoleucine + 2-oxoglutarate = (S)-3-methyl-2-oxopentanoate + L-glutamate [RHEA:24801]
  L-valine + 2-oxoglutarate = 3-methyl-2-oxobutanoate + L-glutamate [RHEA:24813]
  L-leucine + 2-oxoglutarate = 4-methyl-2-oxopentanoate + L-glutamate [RHEA:18321]
